L-valine biosynthesis in Nocardioides ginsengisegetis

Class: Amino-acid biosynthesis. Proteins placed by automatic annotation (unreviewed entries).

Sub-pathway: L-valine from pyruvate
Step 1 of 4: acetolactate synthase (EC 2.2.1.6). Genes: FB382_002512 (A0A7W3PA80), FB382_002513 (A0A7W3PA94)
  2 pyruvate + H(+) = (2S)-2-acetolactate + CO2 [RHEA:25249]
Step 2 of 4: ketol-acid reductoisomerase (NADP(+)) (EC 1.1.1.86); ketol-acid reductoisomerase [NAD(P)(+)] (EC 1.1.1.383). Genes: ilvC (FB382_002511, A0A7W3J0S9)
  (2R)-2,3-dihydroxy-3-methylbutanoate + NADP(+) = (2S)-2-acetolactate + NADPH + H(+) [RHEA:22068]
  (2R,3R)-2,3-dihydroxy-3-methylpentanoate + NADP(+) = (S)-2-ethyl-2-hydroxy-3-oxobutanoate + NADPH + H(+) [RHEA:13493]
Step 3 of 4: dihydroxy-acid dehydratase (EC 4.2.1.9). Genes: ilvD (FB382_002518, A0A7W3J0U0)
  (2R,3R)-2,3-dihydroxy-3-methylpentanoate = (S)-3-methyl-2-oxopentanoate + H2O [RHEA:27694]
  (2R)-2,3-dihydroxy-3-methylbutanoate = 3-methyl-2-oxobutanoate + H2O [RHEA:24809]
Step 4 of 4: branched-chain-amino-acid transaminase (EC 2.6.1.42). Genes: FB382_002491 (A0A7W3J0Y9)
  L-valine + 2-oxoglutarate = 3-methyl-2-oxobutanoate + L-glutamate [RHEA:24813]
  L-leucine + 2-oxoglutarate = 4-methyl-2-oxopentanoate + L-glutamate [RHEA:18321]
  L-isoleucine + 2-oxoglutarate = (S)-3-methyl-2-oxopentanoate + L-glutamate [RHEA:24801]
